MapMan bin: Lipid metabolism > lipid trafficking > endoplasmic reticulum-plastid lipid transfer > phospholipid transverse translocation > ALA-ALIS flippase complex > regulatory component ALIS
Species: Vanilla planifolia
Database: MapMan bin assignment (PLAZA 5.0)
Identifier: 5.8.2.1.1.2
Parent bin: Lipid metabolism > lipid trafficking > endoplasmic reticulum-plastid lipid transfer > phospholipid transverse translocation > ALA-ALIS flippase complex

Genes assigned to this bin (4):
- HPP92_000992
- HPP92_000995
- HPP92_007246
- HPP92_013199
